Peptidyl-diphthamide biosynthesis in Cyphellophora europaea CBS 101466

Class: Protein modification. Proteins placed by automatic annotation (unreviewed entries).

Member: 2-(3-amino-3-carboxypropyl)histidine synthase (EC 2.5.1.108). Genes: HMPREF1541_07279 (W2RMA8)
  L-histidyl-[translation elongation factor 2] + S-adenosyl-L-methionine = 2-[(3S)-amino-3-carboxypropyl]-L-histidyl-[translation elongation factor 2] + S-methyl-5'-thioadenosine + H(+) [RHEA:36783]
Member: diphthine methyl ester synthase (EC 2.1.1.314). Genes: HMPREF1541_03154 (W2RZU4)
  2-[(3S)-amino-3-carboxypropyl]-L-histidyl-[translation elongation factor 2] + 4 S-adenosyl-L-methionine = diphthine methyl ester-[translation elongation factor 2] + 4 S-adenosyl-L-homocysteine + 3 H(+) [RHEA:42652]
Member. Genes: HMPREF1541_10509 (W2S8S8)
  2 [3Fe-4S](0)-[protein] + 2 Fe(2+)-[Dph3] + NADH = 2 [4Fe-4S](1+)-[protein] + 2 [Dph3] + NAD(+) + H(+) [RHEA:71239]
  [3Fe-4S](1+)-[protein] + Fe(2+)-[Dph3] = [3Fe-4S](0)-[protein] + Fe(3+)-[Dph3] [RHEA:71235]
Other members. Genes: HMPREF1541_06478 (W2RRU3)
